Organism: Aegilops tauschii
Source: MapMan bin assignment (PLAZA 5.0)

Indole-3-pyruvic acid (IPyA) pathway (22):
AET5Gv21238000, AET7Gv20203700, AET1Gv20281000, AET7Gv20156100, AET4Gv20679000, AET2Gv21173400, AET2Gv21237800, AET7Gv20204700, AET2Gv21237600, AET5Gv20271100, AET3Gv20337600, AET3Gv20669900, AET3Gv20201800, AET1Gv20582900, AET7Gv20205300, AET0Gv20065700, AET2Gv21237400, AET2Gv20022900, AET5Gv21235100, AET3Gv20570500, AET0Gv20082600, AET5Gv20527100

Indole-3-acetamide (IAM) pathway (1):
AET2Gv21293500

MapMan bin: Phytohormone action > auxin > biosynthesis
Identifier: 11.2.1
Parent bin: Phytohormone action > auxin
Child terms with annotated genes: Phytohormone action > auxin > biosynthesis > indole-3-pyruvic acid (IPyA) pathway (22); Phytohormone action > auxin > biosynthesis > indole-3-acetamide (IAM) pathway (1)
